Putrescine biosynthesis via agmatine pathway in Neisseria iguanae

Class: Amine and polyamine biosynthesis. Proteins placed by automatic annotation (unreviewed entries).

Sub-pathway: putrescine from agmatine
Step 1 of 1: agmatinase (EC 3.5.3.11). Genes: speB (C7N83_11180, A0A2P7TY20)
  agmatine + H2O = urea + putrescine [RHEA:13929]
